Organism: Bos grunniens. Proteins placed by automatic annotation (unreviewed entries).

Sub-pathway: L-ascorbate from UDP-alpha-D-glucuronate
Step 4 of 4: L-gulonolactone oxidase (EC 1.1.3.8). Genes: ENSBGRG00000001069.1 (A0A8B9W3E6)
  L-gulono-1,4-lactone + O2 = L-ascorbate + H2O2 + H(+) [RHEA:32363]

Pathway: L-ascorbate biosynthesis via UDP-alpha-D-glucuronate pathway (cofactor biosynthesis) in Bos grunniens.
